Lysine metabolism in Yaniella halotolerans DSM 15476
Subsystem of EMBL GEMs Yaniella halotolerans DSM 15476, a genome-scale metabolic model of Yaniella halotolerans DSM 15476. It holds 6 reactions and 6 genes.
The model file names no subsystems; reactions are grouped by the subsystem or pathway that their identifiers have in BiGG, VMH, KEGG or MetaCyc, so a group may be only a fragment of its pathway.

1. Lysine oxygenase, EC 1.13.12.2
   L-Lysine + O2 => CO2 + H+ + H2O + 5-Aminopentanamide  (cytosol)

2. APENTAMAH, EC 3.5.1.30
   H2O + 5-Aminopentanamide => 5-Aminopentanoate + Ammonia  (cytosol)
   Genes: WP_022869842.1

3. 5-aminopentanoate:2-oxoglutarate aminotransferase, EC 2.6.1.48
   2-Oxoglutarate + 5-Aminopentanoate <=> L-Glutamate + 5-Oxopentanoate  (cytosol)

4. Glutarate-semialdehyde:NAD+ oxidoreductase, EC 1.2.1.20
   H2O + NAD+ + 5-Oxopentanoate => 2 H+ + NADH + Glutarate  (cytosol)
   Genes: WP_022869304.1 or WP_022870058.1 or WP_022870221.1 or WP_022871265.1

5. Glutaryl-CoA synthetase, EC 6.2.1.6
   ATP + CoA + Glutarate => ADP + Phosphate + Glutaryl-CoA  (cytosol)

6. Glutaryl-CoA dehydrogenase (citosol), EC 1.3.99.7
   FAD + H+ + Glutaryl-CoA => Crotonoyl-CoA + CO2 + FADH2  (cytosol)
   Genes: WP_040895149.1

Genes: WP_022869842.1, WP_040895149.1, WP_022869304.1, WP_022870058.1, WP_022870221.1, WP_022871265.1